Lipid metabolism > fatty acid biosynthesis > fatty acid desaturation > electron supply
Amborella trichopoda, MapMan bin assignment (PLAZA 5.0)

Identifier: 5.1.7.1
Parent bin: Lipid metabolism > fatty acid biosynthesis > fatty acid desaturation
Child terms with annotated genes: Lipid metabolism > fatty acid biosynthesis > fatty acid desaturation > electron supply > NADH:cytochrome-b5 reductase (CBR1) (1); Lipid metabolism > fatty acid biosynthesis > fatty acid desaturation > electron supply > cytochrome electron shuttle hemoprotein (Cyt-b5) (4)

Lipid metabolism > fatty acid biosynthesis > fatty acid desaturation > electron supply > NADH:cytochrome-b5 reductase (CBR1) (1):
- ATR0068G079

Lipid metabolism > fatty acid biosynthesis > fatty acid desaturation > electron supply > cytochrome electron shuttle hemoprotein (Cyt-b5) (4):
- ATR0743G095
- ATR0215G021
- ATR0620G032
- ATR0827G177
